Type III secretion system in Granulicella tundricola MP5ACTX9

Genome GCF_000178975.2 (Acidobacteriota); 5 of 37 orthologous groups present.

- MltE, Lytic murein transglycosylase or regulatory protein (may contain LysM/invasin domain), includes type III secretion system proteins IagB/IpgF/YsaH (COG0741): ACIX9_RS03430 (WP_232298781.1, 658 aa), ACIX9_RS10115 (WP_232298684.1, 801 aa), ACIX9_RS14880 (WP_013581319.1, 254 aa)
- SctL, Flagellar biosynthesis/Type III secretion system stator protein FliH/YscL/OrgB/HrpE, SctL family (COG1317): ACIX9_RS19635 (WP_041597998.1, 196 aa)
- SctN, Flagellar biosynthesis/Type III secretion system ATPase FliI/YscN/InvC/EscN, SctN family (COG1157): ACIX9_RS19630 (WP_013572836.1, 434 aa)
- SctQ, Flagellar biosynthesis/Type III secretion system protein FliN/YscQ/SpaO/HrcQ, SctQ family (COG1886): ACIX9_RS19555 (WP_013572821.1, 261 aa), ACIX9_RS19600 (WP_013572830.1, 100 aa)
- YopM, Type III secretion system effector YopM, contains leucine-rich repeats (COG4886): ACIX9_RS27510 (WP_049789470.1, 469 aa)
Not found in this genome: FlgN (COG3418), LcrH (COG6021), LcrQ (COG6030), SctA (COG6009), SctB (COG6010), SctD (COG6011), SctE (COG5613), SctF (COG6012), SctG (COG3126), SctI (COG6013), SctJ (COG4669), SctK (COG6014), SctO (COG6015), SctP (COG6016), SctR (COG4790), SctS (COG4794), SctT (COG4791), SctU (COG4792), SctV (COG4789), SctW (COG6017), SycN (COG6023), TyeA (COG6024), YlqH (COG2257), YopE (COG6025), YopH (COG5599), YopP (COG6026), YopR (COG6028), YopT (COG6029), YscB (COG6020), YscE (COG6019), YscG (COG6018), YscX (COG6022)
